Organism: Petrocella atlantisensis. Proteins placed by automatic annotation (unreviewed entries).

Sub-pathway: 7,8-dihydroneopterin triphosphate from GTP
Step 1 of 1: GTP cyclohydrolase I (EC 3.5.4.16). Genes: folE (PATL70BA_0622, A0A3P7NUD4)
  GTP + H2O = 7,8-dihydroneopterin 3'-triphosphate + formate + H(+) [RHEA:17473]

Pathway: 7,8-dihydroneopterin triphosphate biosynthesis (cofactor biosynthesis) in Petrocella atlantisensis.
